# Photosynthesis > photophosphorylation > photosystem I > LHC-I complex > component LHCa5

Organism: Saccharum spontaneum
Source: MapMan bin assignment (PLAZA 5.0)

Genes assigned to this bin (4):
Sspon.04G0035390-1D, Sspon.04G0002750-2B, Sspon.04G0002750-3D, Sspon.04G0002750-1A

Identifier: 1.1.4.1.5
Parent bin: Photosynthesis > photophosphorylation > photosystem I > LHC-I complex
